# Taurine and hypotaurine metabolism - Aeromonas jandaei
KEGG pathway ajd00430
Organism: Aeromonas jandaei (Prokaryotes > Bacteria > other Gammaproteobacteria > Aeromonas)
The steps and any description are KEGG's general ones. This genome's genes are matched to them by orthology.
Only part of this genome's gene assignments is listed here.
Class: Metabolism > Metabolism of other amino acids

Phosphate acetyltransferase-acetate kinase pathway, acetyl-CoA => acetate (module M00579, complete in this genome)
Step 1: Acetyl-CoA <=> Acetyl phosphate. Acetyl-CoA + Orthophosphate <=> CoA + Acetyl phosphate (R00230, EC 2.3.1.8). Catalysed by phosphate acetyltransferase: pta (I6H43_06905).
Step 2: Acetyl phosphate <=> Acetate. ATP + Acetate <=> ADP + Acetyl phosphate (R00315, EC 2.7.2.1). Catalysed by acetate kinase: I6H43_06900, I6H43_14590.

Further reactions
  L-Cysteate => Taurine. L-Cysteate <=> Taurine + CO2 (R01682, EC 4.1.1.15). Catalysed by glutamate decarboxylase: I6H43_15020.
  L-Glutamate => 2-Oxoglutarate. L-Glutamate + NAD+ + H2O <=> 2-Oxoglutarate + Ammonia + NADH + H+ (R00243, EC 1.4.1.2). Catalysed by glutamate dehydrogenase: I6H43_00340.
  Taurine => Aminoacetaldehyde + Sulfite. Taurine + 2-Oxoglutarate + Oxygen <=> Sulfite + Aminoacetaldehyde + Succinate + CO2 (R05320, EC 1.14.11.17). Catalysed by taurine dioxygenase: tauD (I6H43_18540).
  L-Alanine <=> Pyruvate. L-Alanine + NAD+ + H2O <=> Pyruvate + Ammonia + NADH + H+ (R00396, EC 1.4.1.1). Catalysed by alanine dehydrogenase: ald (I6H43_20025).
  3-Sulfino-L-alanine => Hypotaurine. 3-Sulfino-L-alanine <=> Hypotaurine + CO2 (R02466, EC 4.1.1.15). Catalysed by glutamate decarboxylase: I6H43_15020.

Modules complete in this genome
  Phosphate acetyltransferase-acetate kinase pathway, acetyl-CoA => acetate (M00579)
